# Carbapenem biosynthesis - Candidatus Methylomirabilis oxygeniifera
KEGG pathway mox00332
Organism: Candidatus Methylomirabilis oxygeniifera (Prokaryotes > Bacteria > Bacteria incertae sedis > Methylomirabilis)
Derived from the reference map by orthology, which does not show that the pathway is active here.
Class: Metabolism > Biosynthesis of other secondary metabolites

Carbapenems are broad-spectrum beta-lactam antibiotics, which are often considered as the antibiotics of last resort. A naturally occurring carbapenem, thienamycin, was first discovered in Streptomyces cattleya. This diagram shows how a simple carbapenem, carbapenem-3-carboxylate, is synthesized from malonyl-CoA and pyrroline-5-carboxylate. For structurally complex carbapenems, such as thienamycin, olivanic acid, epi-thienamycin and carbapenems of the OA-6129 group, uncertainty remains about the mechanism and timing for the inversion of the C-5 carbapenam bridgehead, the desaturation of the C-2/C-3 bond and the attachment of the C-2 and C-6 side chains.

Reactions
- L-Glutamate => L-Glutamyl 5-phosphate. ATP + L-Glutamate <=> ADP + L-Glutamyl 5-phosphate (R00239, EC 2.7.2.11). Catalysed by glutamate 5-kinase: proB (DAMO_0331).
- L-Glutamyl 5-phosphate => L-Glutamate 5-semialdehyde. L-Glutamate 5-semialdehyde + Orthophosphate + NADP+ <=> L-Glutamyl 5-phosphate + NADPH + H+ (R03313, EC 1.2.1.41). Catalysed by glutamate-5-semialdehyde dehydrogenase: proA (DAMO_0332).

Compounds on the reference map, across all species
CoA; L-Glutamate; Malonyl-CoA; L-Cysteine; L-Proline; Pantetheine; Pantetheine 4'-phosphate; L-Glutamate 5-semialdehyde; L-Glutamyl 5-phosphate; (S)-1-Pyrroline-5-carboxylate; Thienamycin; (5R)-Carbapen-2-em-3-carboxylate; Epithienamycin E; (2S,5S)-trans-Carboxymethylproline; (3S,5S)-Carbapenam-3-carboxylic acid; 8-Dehydroxythienamycin; Northienamycin; OA-6129 B1; OA-6129 B2; N-Acetylthienamycin; Epithienamycin F; OA-6129 A; OA-6129 C; MM 4550; Deacetylepithienamycin F; C20817; C20818; C20819; 2,3-Dihydrothienamycin; C20821; C20822; C20823

Related pathways
- Arginine and proline metabolism
